A KEGG organism pathway
Organism: Acidovorax temperans (Prokaryotes > Bacteria > Betaproteobacteria > Acidovorax)
Projected from a reference pathway through KEGG orthologs, so not all of it need apply to this organism.

## Interactions and regulation (reference wiring, genes placed by orthology)
  ptsP activates PQV96_19075 [ptsH] by phosphorylation.
  PQV96_19075 [ptsH] activates PQV96_19080 [manXa] by phosphorylation.
  PQV96_19080 [manXa] is linked to D-Mannose 6-phosphate (relation type not given).
  D-Mannose is linked to PQV96_19080 [manXa] (relation type not given).
  Nitrogen is linked to PQV96_01325 [ptsN] (relation type not given).

## Genes
  ptsP (PQV96_19070): phosphoenolpyruvate--protein phosphotransferase [K08483; EC 2.7.3.9]
  PQV96_19075: HPr family phosphocarrier protein [K02784]
  PQV96_19080: PTS sugar transporter subunit IIA [K02793; EC 2.7.1.191]
  PQV96_01325: PTS sugar transporter subunit IIA [K02806; EC 2.7.1.-]

This pathway is Phosphotransferase system (PTS) - Acidovorax temperans.
KEGG pathway atem02060
Class: Environmental Information Processing > Membrane transport
